A KEGG organism pathway
Organism: Bifidobacterium pseudocatenulatum (Prokaryotes > Bacteria > Actinomycetota > Bifidobacterium)
The steps and any description are KEGG's general ones. This genome's genes are matched to them by orthology.

Reaction sequence 1:
Step 1: 5-Phospho-alpha-D-ribose 1-diphosphate + L-Glutamine => 5-Phosphoribosylamine. 5-Phosphoribosylamine + Diphosphate + L-Glutamate <=> L-Glutamine + 5-Phospho-alpha-D-ribose 1-diphosphate + H2O (R01072, EC 2.4.2.14). Catalysed by amidophosphoribosyltransferase: BBPC_0573.
Step 2: 5-Phosphoribosylamine => 5'-Phosphoribosylglycinamide. ATP + 5-Phosphoribosylamine + Glycine <=> ADP + Orthophosphate + 5'-Phosphoribosylglycinamide (R04144, EC 6.3.4.13). Catalysed by phosphoribosylamine---glycine ligase: BBPC_0571.
Step 3: 5'-Phosphoribosylglycinamide => 5'-Phosphoribosyl-N-formylglycinamide. Formate + ATP + 5'-Phosphoribosylglycinamide <=> ADP + Orthophosphate + 5'-Phosphoribosyl-N-formylglycinamide (R06974, EC 6.3.1.21). Catalysed by phosphoribosylglycinamide formyltransferase 2: BBPC_0578.
Step 4: 5'-Phosphoribosyl-N-formylglycinamide => 2-(Formamido)-N1-(5'-phosphoribosyl)acetamidine. ATP + 5'-Phosphoribosyl-N-formylglycinamide + L-Glutamine + H2O <=> ADP + Orthophosphate + 2-(Formamido)-N1-(5'-phosphoribosyl)acetamidine + L-Glutamate (R04463, EC 6.3.5.3). Catalysed by phosphoribosylformylglycinamidine synthase: BBPC_0576.
Step 5: 2-(Formamido)-N1-(5'-phosphoribosyl)acetamidine => Aminoimidazole ribotide. ATP + 2-(Formamido)-N1-(5'-phosphoribosyl)acetamidine <=> ADP + Orthophosphate + Aminoimidazole ribotide (R04208, EC 6.3.3.1). Catalysed by phosphoribosylformylglycinamidine cyclo-ligase: BBPC_0572.
Step 6: Aminoimidazole ribotide => 5-Carboxyamino-1-(5-phospho-D-ribosyl)imidazole. ATP + Aminoimidazole ribotide + HCO3- <=> ADP + Orthophosphate + 5-Carboxyamino-1-(5-phospho-D-ribosyl)imidazole (R07404, EC 6.3.4.18). Catalysed by 5-(carboxyamino)imidazole ribonucleotide synthase: BBPC_0562.
Step 7: 5-Carboxyamino-1-(5-phospho-D-ribosyl)imidazole <=> 1-(5-Phospho-D-ribosyl)-5-amino-4-imidazolecarboxylate (R07405, EC 5.4.99.18). Catalysed by 5-(carboxyamino)imidazole ribonucleotide mutase: BBPC_0561.
Step 8: 1-(5-Phospho-D-ribosyl)-5-amino-4-imidazolecarboxylate <=> 1-(5'-Phosphoribosyl)-5-amino-4-(N-succinocarboxamide)-imidazole. ATP + 1-(5-Phospho-D-ribosyl)-5-amino-4-imidazolecarboxylate + L-Aspartate <=> ADP + Orthophosphate + 1-(5'-Phosphoribosyl)-5-amino-4-(N-succinocarboxamide)-imidazole (R04591, EC 6.3.2.6). Catalysed by phosphoribosylaminoimidazole-succinocarboxamide synthase: BBPC_0577.
Step 9: 1-(5'-Phosphoribosyl)-5-amino-4-(N-succinocarboxamide)-imidazole <=> 1-(5'-Phosphoribosyl)-5-amino-4-imidazolecarboxamide. 1-(5'-Phosphoribosyl)-5-amino-4-(N-succinocarboxamide)-imidazole <=> Fumarate + 1-(5'-Phosphoribosyl)-5-amino-4-imidazolecarboxamide (R04559, EC 4.3.2.2). Catalysed by adenylosuccinate lyase: BBPC_0608.
Step 10: 1-(5'-Phosphoribosyl)-5-amino-4-imidazolecarboxamide => 1-(5'-Phosphoribosyl)-5-formamido-4-imidazolecarboxamide. 10-Formyltetrahydrofolate + 1-(5'-Phosphoribosyl)-5-amino-4-imidazolecarboxamide <=> Tetrahydrofolate + 1-(5'-Phosphoribosyl)-5-formamido-4-imidazolecarboxamide (R04560, EC 2.1.2.3). Catalysed by phosphoribosylaminoimidazolecarboxamide formyltransferase / IMP cyclohydrolase: BBPC_0966.
Step 11: 1-(5'-Phosphoribosyl)-5-formamido-4-imidazolecarboxamide <=> IMP. IMP + H2O <=> 1-(5'-Phosphoribosyl)-5-formamido-4-imidazolecarboxamide (R01127, EC 3.5.4.10). Catalysed by phosphoribosylaminoimidazolecarboxamide formyltransferase / IMP cyclohydrolase: BBPC_0966.

Reaction sequence 2 (genes listed for only part of it):
Step 1: IMP => Xanthosine 5'-phosphate. IMP + NAD+ + H2O <=> Xanthosine 5'-phosphate + NADH + H+ (R01130, EC 1.1.1.205). Catalysed by IMP dehydrogenase: BBPC_0487, BBPC_0885.
Step 2: Xanthosine 5'-phosphate => GMP. ATP + Xanthosine 5'-phosphate + Ammonia <=> AMP + Diphosphate + GMP (R01230, EC 6.3.5.2). Catalysed by GMP synthase (glutamine-hydrolysing): BBPC_0223, BBPC_0782. Alternatively: ATP + Xanthosine 5'-phosphate + L-Glutamine + H2O <=> AMP + Diphosphate + GMP + L-Glutamate (R01231, EC 6.3.5.2). Catalysed by GMP synthase (glutamine-hydrolysing): BBPC_0223, BBPC_0782.
Step 3: GMP <=> GDP. ATP + GMP <=> ADP + GDP (R00332, EC 2.7.4.8). Catalysed by guanylate kinase: BBPC_0591.
Step 4: GDP <=> GTP. Reaction R00330. No gene is listed for this step.

Reaction sequence 3 (genes listed for only part of it):
Step 1: AMP => IMP. Reaction R00181. No gene is listed for this step.
Step 2: IMP => Inosine. IMP + H2O <=> Inosine + Orthophosphate (R01126, EC 3.1.3.5). Catalysed by 5'-nucleotidase: BBPC_1832.
Step 3: From the substrate of step 1: AMP => Adenosine. AMP + H2O <=> Adenosine + Orthophosphate (R00183, EC 3.1.3.5). Catalysed by 5'-nucleotidase: BBPC_1832.
Step 4: Adenosine => Inosine. Adenosine + H2O <=> Inosine + Ammonia (R01560, EC 3.5.4.4). Catalysed by purine-nucleoside/S-methyl-5'-thioadenosine phosphorylase / adenosine deaminase: BBPC_0278.
Step 5: Inosine <=> Hypoxanthine. Inosine + Orthophosphate <=> Hypoxanthine + alpha-D-Ribose 1-phosphate (R01863, EC 2.4.2.1). Catalysed by purine-nucleoside/S-methyl-5'-thioadenosine phosphorylase / adenosine deaminase: BBPC_0278.
Step 6: Hypoxanthine => Xanthine. Reaction R01768 or R01769. No gene is listed for this step.
Step 7: Xanthine => Urate. Reaction R02103 or R02107. No gene is listed for this step.

Reaction sequence 4 (genes listed for only part of it):
Step 1: IMP => N6-(1,2-Dicarboxyethyl)-AMP. GTP + IMP + L-Aspartate <=> GDP + Orthophosphate + N6-(1,2-Dicarboxyethyl)-AMP (R01135, EC 6.3.4.4). Catalysed by adenylosuccinate synthase: BBPC_0058.
Step 2: N6-(1,2-Dicarboxyethyl)-AMP => AMP. N6-(1,2-Dicarboxyethyl)-AMP <=> Fumarate + AMP (R01083, EC 4.3.2.2). Catalysed by adenylosuccinate lyase: BBPC_0608.
Step 3: AMP <=> ADP. ATP + AMP <=> 2 ADP (R00127, EC 2.7.4.3). Catalysed by adenylate kinase: BBPC_0358.
Step 4: ADP <=> ATP. Reaction R00331. No gene is listed for this step.

Reaction sequence 5 (genes listed for only part of it):
Step 1: GMP => Guanosine. GMP + H2O <=> Guanosine + Orthophosphate (R01227, EC 3.1.3.5). Catalysed by 5'-nucleotidase: BBPC_1832.
Step 2: Guanosine <=> Guanine. Guanosine + Orthophosphate <=> Guanine + alpha-D-Ribose 1-phosphate (R02147, EC 2.4.2.1). Catalysed by purine-nucleoside/S-methyl-5'-thioadenosine phosphorylase / adenosine deaminase: BBPC_0278.
Step 3: Guanine => Xanthine. Reaction R01676. No gene is listed for this step.
Step 4: Xanthine => Urate. Reaction R02103 or R02107. No gene is listed for this step.

Further reactions:
  D-Ribose 5-phosphate => 5-Phospho-alpha-D-ribose 1-diphosphate. ATP + D-Ribose 5-phosphate <=> AMP + 5-Phospho-alpha-D-ribose 1-diphosphate (R01049, EC 2.7.6.1). Catalysed by ribose-phosphate pyrophosphokinase: BBPC_1000, BBPC_1631.
  1-(5'-Phosphoribosyl)-5-amino-4-imidazolecarboxamide <=> 5-Amino-4-imidazolecarboxyamide. 1-(5'-Phosphoribosyl)-5-amino-4-imidazolecarboxamide + Diphosphate <=> 5-Amino-4-imidazolecarboxyamide + 5-Phospho-alpha-D-ribose 1-diphosphate (R04378, EC 2.4.2.7). Catalysed by adenine phosphoribosyltransferase: BBPC_0970.
  Hypoxanthine => IMP. IMP + Diphosphate <=> Hypoxanthine + 5-Phospho-alpha-D-ribose 1-diphosphate (R01132, EC 2.4.2.8). Catalysed by hypoxanthine phosphoribosyltransferase: BBPC_0435.
  dAMP <=> dADP. ATP + dAMP <=> ADP + dADP (R01547, EC 2.7.4.3). Catalysed by adenylate kinase: BBPC_0358.
  dAMP <=> Deoxyadenosine. dAMP + H2O <=> Deoxyadenosine + Orthophosphate (R02088, EC 3.1.3.5). Catalysed by 5'-nucleotidase: BBPC_1832.
  AMP <=> Adenine. AMP + Diphosphate <=> Adenine + 5-Phospho-alpha-D-ribose 1-diphosphate (R00190, EC 2.4.2.7). Catalysed by adenine phosphoribosyltransferase: BBPC_0970.
  Inosine => Hypoxanthine. Inosine + H2O <=> Hypoxanthine + D-Ribose (R01770, EC 3.2.2.2). Catalysed by inosine/uridine nucleosidase: BBPC_0569.
  Adenosine <=> Adenine. Adenosine + Orthophosphate <=> Adenine + alpha-D-Ribose 1-phosphate (R01561, EC 2.4.2.1). Catalysed by purine-nucleoside/S-methyl-5'-thioadenosine phosphorylase / adenosine deaminase: BBPC_0278.
  Xanthine => Xanthosine 5'-phosphate. Xanthosine 5'-phosphate + Diphosphate <=> Xanthine + 5-Phospho-alpha-D-ribose 1-diphosphate (R02142, EC 2.4.2.22, 2.4.2.8). Catalysed by hypoxanthine phosphoribosyltransferase: BBPC_0435; xanthine phosphoribosyltransferase: BBPC_0789.
  Xanthosine 5'-phosphate => Xanthosine. Xanthosine 5'-phosphate + H2O <=> Xanthosine + Orthophosphate (R02719, EC 3.1.3.5). Catalysed by 5'-nucleotidase: BBPC_1832.
  ADP => dADP. dADP + Thioredoxin disulfide + H2O <=> Thioredoxin + ADP (R02017, EC 1.17.4.1). Catalysed by ribonucleoside-diphosphate reductase alpha chain: BBPC_0832; ribonucleoside-diphosphate reductase beta chain: BBPC_0833.
  ATP => dATP. ATP + Formate <=> dATP + CO2 + H2O (R11634, EC 1.1.98.6). Catalysed by ribonucleoside-triphosphate reductase (formate): BBPC_1396.
  Guanine => GMP. GMP + Diphosphate <=> Guanine + 5-Phospho-alpha-D-ribose 1-diphosphate (R01229, EC 2.4.2.22, 2.4.2.8). Catalysed by hypoxanthine phosphoribosyltransferase: BBPC_0435; xanthine phosphoribosyltransferase: BBPC_0789.
  GDP => dGDP. dGDP + Thioredoxin disulfide + H2O <=> GDP + Thioredoxin (R02019, EC 1.17.4.1). Catalysed by ribonucleoside-diphosphate reductase alpha chain: BBPC_0832; ribonucleoside-diphosphate reductase beta chain: BBPC_0833.
  dGTP => dGMP. dGTP + H2O <=> dGMP + Diphosphate (R01855, EC 3.6.1.-). Catalysed by XTP/dITP diphosphohydrolase: BBPC_0237.
  dGMP <=> Deoxyguanosine. dGMP + H2O <=> Deoxyguanosine + Orthophosphate (R01968, EC 3.1.3.5). Catalysed by 5'-nucleotidase: BBPC_1832.
  dGMP <=> dGDP. ATP + dGMP <=> ADP + dGDP (R02090, EC 2.7.4.8). Catalysed by guanylate kinase: BBPC_0591.
  N6-Succino-2-amino-2'-deoxyadenylate => dZMP. N6-Succino-2-amino-2'-deoxyadenylate <=> dZMP + Fumarate (R12851, EC 4.3.2.2). Catalysed by adenylosuccinate lyase: BBPC_0608.
  dZMP => dZDP. dZMP + ATP <=> dZDP + ADP (R12852, EC 2.7.4.8). Catalysed by guanylate kinase: BBPC_0591.
  GTP => Guanosine 3'-diphosphate 5'-triphosphate. ATP + GTP <=> AMP + Guanosine 3'-diphosphate 5'-triphosphate (R00429, EC 2.7.6.5). Catalysed by GTP diphosphokinase / guanosine-3',5'-bis(diphosphate) 3'-diphosphatase: BBPC_1173; GTP pyrophosphokinase: BBPC_1206.
  Guanosine 3'-diphosphate 5'-triphosphate <=> Guanosine 3',5'-bis(diphosphate). Guanosine 3'-diphosphate 5'-triphosphate + H2O <=> Guanosine 3',5'-bis(diphosphate) + Orthophosphate (R03409, EC 3.6.1.11, 3.6.1.40). Catalysed by exopolyphosphatase / guanosine-5'-triphosphate,3'-diphosphate pyrophosphatase: BBPC_0728, BBPC_1401.
  Guanosine 3',5'-bis(diphosphate) <=> GDP. Guanosine 3',5'-bis(diphosphate) + H2O <=> GDP + Diphosphate (R00336, EC 3.1.7.2). Catalysed by GTP diphosphokinase / guanosine-3',5'-bis(diphosphate) 3'-diphosphatase: BBPC_1173.
  GTP => dGTP. GTP + Formate <=> dGTP + CO2 + H2O (R11633, EC 1.1.98.6). Catalysed by ribonucleoside-triphosphate reductase (formate): BBPC_1396.
  ITP => IMP. ITP + H2O <=> IMP + Diphosphate (R00720, EC 3.6.1.66). Catalysed by XTP/dITP diphosphohydrolase: BBPC_0237.
  ADP-ribose => D-Ribose 5-phosphate. ADP-ribose + H2O <=> AMP + D-Ribose 5-phosphate (R01054, EC 3.6.1.13, 3.6.1.-). Catalysed by ADP-ribose diphosphatase: BBPC_0767.
  alpha-D-Ribose 1-phosphate <=> D-Ribose 5-phosphate (R01057, EC 5.4.2.2). Catalysed by phosphoglucomutase: BBPC_0380.
  XTP => Xanthosine 5'-phosphate. XTP + H2O <=> Xanthosine 5'-phosphate + Diphosphate (R02720, EC 3.6.1.66). Catalysed by XTP/dITP diphosphohydrolase: BBPC_0237.
  dITP => 2'-Deoxyinosine 5'-phosphate. dITP + H2O <=> 2'-Deoxyinosine 5'-phosphate + Diphosphate (R03531, EC 3.6.1.66). Catalysed by XTP/dITP diphosphohydrolase: BBPC_0237.

Compounds on the reference map, across all species:
ATP; ADP; CO2; Ammonia; AMP; GDP; Glycine; DNA; GTP; RNA; Glyoxylate; 3'-Phosphoadenylyl sulfate; Adenosine 3',5'-bisphosphate; Sulfate; L-Glutamine; ITP; Urea; IDP; D-Ribose 5-phosphate; 5-Phospho-alpha-D-ribose 1-diphosphate; IMP; dATP; GMP; Adenine; Carbamoyl phosphate; dADP; Oxalate; Adenosine; Adenylyl sulfate; Guanine; Hypoxanthine; dGTP; HCO3-; Inosine; ADP-ribose; Deoxyguanosine; dAMP; dGDP; dGMP; Urate; Xanthine; Guanosine; Allantoate; Deoxyadenosine; 3',5'-Cyclic AMP; (S)-Ureidoglycolate; alpha-D-Ribose 1-phosphate; Xanthosine 5'-phosphate; XTP; Oxalureate; 3',5'-Cyclic GMP; Guanosine 3',5'-bis(diphosphate); P1,P4-Bis(5'-adenosyl)tetraphosphate; P1,P4-Bis(5'-guanosyl) tetraphosphate; dIDP; dITP; 3'-AMP; Oxamate; Xanthosine; (S)-Ureidoglycine; (R)(-)-Allantoin; (S)-Allantoin; 2',3'-Cyclic AMP; N-Formiminoglycine; 5-Phosphoribosylamine; Aminoimidazole ribotide; Adenosine tetraphosphate; Inosine 5'-tetraphosphate; N6-(1,2-Dicarboxyethyl)-AMP; 5'-Phosphoribosylglycinamide; 5-Amino-4-imidazolecarboxyamide; 5'-Phosphoribosyl-N-formylglycinamide; P1,P4-Bis(5'-xanthosyl) tetraphosphate; Guanosine 3'-diphosphate 5'-triphosphate; 2-(Formamido)-N1-(5'-phosphoribosyl)acetamidine; 1-(5'-Phosphoribosyl)-5-amino-4-imidazolecarboxamide; 1-(5'-Phosphoribosyl)-5-formamido-4-imidazolecarboxamide; 1-(5-Phospho-D-ribosyl)-5-amino-4-imidazolecarboxylate; 1-(5'-Phosphoribosyl)-5-amino-4-(N-succinocarboxamide)-imidazole; 5-Aminoimidazole; Deoxyinosine; Urate-3-ribonucleoside; 5-Ureido-4-imidazole carboxylate; 5-Amino-4-imidazole carboxylate; Acetyl adenylate; Guanosine 3'-phosphate; 2',3'-Cyclic GMP; Imidazolone; 2'-Deoxyinosine 5'-phosphate; P1,P3-Bis(5'-adenosyl) triphosphate; 5'-Benzoylphosphoadenosine; 5'-Butyrylphosphoinosine; 5-Hydroxyisourate; 5-Hydroxy-2-oxo-4-ureido-2,5-dihydro-1H-imidazole-5-carboxylate; 5-Carboxyamino-1-(5-phospho-D-ribosyl)imidazole; N6-Succino-2-amino-2'-deoxyadenylate; dZMP; dZDP; dZTP; 8-Hydroxyadenine; 2,8-Dihydroxyadenine

The pathway described above: Purine metabolism - Bifidobacterium pseudocatenulatum
KEGG pathway bpsc00230
Class: Metabolism > Nucleotide metabolism

Modules complete in this genome:
  De novo purine biosynthesis, PRPP + glutamine => IMP (M00048)
  PRPP biosynthesis, ribose-5P => PRPP (M00005)

Related pathways:
  Pentose phosphate pathway; Arginine biosynthesis; Alanine, aspartate and glutamate metabolism; Glycine, serine and threonine metabolism; Histidine metabolism; Glyoxylate and dicarboxylate metabolism; Thiamine metabolism; Riboflavin metabolism; Folate biosynthesis
